EMBL GEMs Chryseobacterium bovis DSM 19482: genome-scale metabolic model of Chryseobacterium bovis DSM 19482
Built automatically with CarveMe from the RefSeq genome (Machado et al. 2018, PMID 30192979).

The model has 1435 reactions, 1069 metabolites and 544 genes. Metabolites by compartment: cytosol 733, periplasm 192, extracellular space 144.
The model file names no subsystems; reactions are grouped by the subsystem or pathway that their identifiers have in BiGG, VMH, KEGG or MetaCyc, so a group may be only a fragment of its pathway.

Subsystems (reactions, genes):
- Exchange and demand reactions: 141, 0
- Transport, Inner Membrane: 116, 35
- Cell Envelope Biosynthesis: 114, 34
- Cofactor and Prosthetic Group Biosynthesis: 106, 82
- Nucleotide Salvage Pathway: 101, 45
- Glycerophospholipid metabolism: 81, 9
- Transport, Outer Membrane Porin: 72, 2
- Alternate Carbon Metabolism: 63, 44
- Membrane Lipid Metabolism: 42, 20
- Transport: 40, 22
- Transport, extracellular: 39, 13
- Inorganic Ion Transport and Metabolism: 28, 16
- Purine and Pyrimidine Biosynthesis: 23, 18
- Glycolysis / Gluconeogenesis: 22, 25
- Tyrosine, Tryptophan, and Phenylalanine Metabolism: 21, 20
- Arginine and proline metabolism: 20, 20
- Methionine Metabolism: 20, 12
- Transport, Outer Membrane: 19, 8
- Valine, leucine, and isoleucine metabolism: 18, 13
- Lipopolysaccharide Biosynthesis / Recycling: 18, 14
- Lysine metabolism: 16, 8
- Murein Recycling: 16, 9
- Histidine metabolism: 14, 12
- Citric Acid Cycle: 13, 14
- Threonine and Lysine Metabolism: 13, 13
- Folate Metabolism: 12, 9
- Reactions with no subsystem: 12, 9
- Oxidative Phosphorylation: 11, 11
- Pentose phosphate pathway: 10, 8
- Murein Biosynthesis: 10, 5
- Cysteine Metabolism: 9, 16
- Glycine and Serine Metabolism: 9, 11
- Amino acids and related molecules: 9, 5
- Nitrogen metabolism: 8, 6
- Lipids: 7, 7
- Alanine and Aspartate Metabolism: 7, 7
- Anaplerotic Reactions: 7, 8
- Tyrosine metabolism: 6, 4
- Pyruvate metabolism: 6, 5
- NAD Metabolism: 6, 6
- 4 hydroxyphenylacetate catabolism: 5, 2
- Sulfur metabolism: 5, 2
- Valine, leucine and isoleucine degradation: 5, 2
- Glutamate metabolism: 5, 4
- Lysine biosynthesis: 4, 3
- Nucleotide Metabolism: 4, 4
- Pyrimidine metabolism: 4, 3
- Methylglyoxal Metabolism: 4, 5
- Fatty Acid Degradation: 3, 4
- Riboflavin metabolism: 3, 3
- Butanoate metabolism: 3, 4
- Sterol Biosynthesis: 3, 1
- Fatty acid activation: 3, 2
- Central Metabolism: 3, 6
- Galactose metabolism: 3, 0
- Glycine, serine, alanine, and threonine metabolism: 3, 3
- Fatty acid synthesis: 3, 2
- Nucleotides and nucleic acids: 2, 2
- Nucleotides: 2, 3
- TCA cycle: 2, 3
- Glycerolipid metabolism: 2, 3
- Purine metabolism: 2, 1
- Carbohydrates and related molecules: 2, 2
- Vitamins and Cofactor Biosynthesis: 2, 2
- cyanophycin metabolism: 2, 2
- Glycine, serine and threonine metabolism: 2, 1
- Polyprenyl Metabolism: 2, 1
- Energy Metabolism: 2, 1
- Glyoxylate and dicarboxylate metabolism: 2, 1
- Glyoxylate Metabolism: 2, 2
- Glutathione metabolism: 2, 1
- Biomass and maintenance functions: 2, 3
- Gluconeogenesis: 2, 2
- Respiration: 2, 2
- Ubiquinone and other terpenoid-quinone biosynthesis: 1, 1
- Benzoate degradation: 1, 1
- Urea cycle and metabolism of amino groups: 1, 1
- Carbohydrate Metabolism: 1, 1
- Propanoate metabolism: 1, 1
- IMP Biosynthesis: 1, 2
- Amino Acid Metabolism: 1, 1
- Redox Metabolism: 1, 1
- Starch metabolism: 1, 1
- Phenylalanine, tyrosine and tryptophan biosynthesis: 1, 2
- Folate biosynthesis: 1, 0
- UTP/CTP de novo Synthesis: 1, 0
- Glycolysis: 1, 0
- One carbon pool by folate: 1, 2
- Membrane Metabolism: 1, 0
- Glycogen Metabolism: 1, 1
- Other Amino Acid Metabolism: 1, 1
- Fatty acid elongation: 1, 2
- Laminarine Metabolism: 1, 1
- Starch and sucrose metabolism: 1, 1
- Fructose and mannose metabolism: 1, 1
- 1 2 Propanediol Catabolism: 1, 0
- Respiratory chain: 1, 1
- Nicotinate and nicotinamide metabolism: 1, 1
- Other: 1, 0
- Nitrite metabolism: 1, 1
- Aromatic Compound degradation: 1, 0
- Vitamin B6 metabolism: 1, 1
- Pyridoxine Metabolism: 1, 1
- Raffinose Metabolism: 1, 0
- Alanine, aspartate and glutamate metabolism: 1, 0
- Lipopolysaccharide biosynthesis: 1, 1
- Cofactor and Prosthetic Group Metabolism: 1, 4

Biomass reaction Biomass reaction: 0.000215957 10-Formyltetrahydrofolate + 0.497466 L-Alanine + 0.000215957 S-Adenosyl-L-methionine + 0.286451 L-Arginine + 0.233442 L-Asparagine + 0.233442 L-Aspartate + 52.4155 ATP + 0.00504062 Calcium + 0.00504062 Chloride + 0.000557809 Coenzyme A + 9.68419e-05 Co2+ + 0.129292 CTP + 0.000686609 Cu2+ + 0.0886878 L-Cysteine + 0.0253397 DATP + 0.0261638 DCTP + 0.0261638 DGTP + 0.0253397 DTTP + 0.000215957 Flavin adenine dinucleotide oxidized + 0.00650293 Fe2+ + 0.00756142 Fe3+ + 0.254849 L-Glutamine + 0.254849 L-Glutamate + 0.59329 Glycine + 0.208303 GTP + 47.0666 H2O + 0.0917461 L-Histidine + 0.281354 L-Isoleucine + 0.189029 Potassium + 0.436303 L-Leucine + 0.332324 L-Lysine + 0.148832 L-Methionine + 0.00840103 Magnesium + 0.000215957 5,10-Methylenetetrahydrofolate + 0.000669178 Mn2+ + 9.68419e-05 Menaquinol 8 + 0.00177318 Nicotinamide adenine dinucleotide + 0.000432883 Nicotinamide adenine dinucleotide phosphate + 0.179414 L-Phenylalanine + 0.214074 L-Proline + 0.000215957 Pyridoxal 5'-phosphate + 0.000215957 Riboflavin + 0.208977 L-Serine + 0.004201 Sulfate + 0.000215957 5,6,7,8-Tetrahydrofolate + 0.000215957 Thiamine diphosphate + 0.245675 L-Threonine + 0.0550478 L-Tryptophan + 0.133541 L-Tyrosine + 0.0968419 Undecaprenyl-diphospho-N-acetylmuramoyl-(N-acetylglucosamine)-L-ala-D-glu-meso-2,6-diaminopimeloyl-D-ala-D-ala + 0.139553 UTP + 0.409798 L-Valine + 0.000330231 Zinc => 52.2462 ADP + 52.2462 H+ + 52.242 Phosphate + 0.749462 Diphosphate